Myo-inositol degradation into acetyl-CoA in Halobacillus dabanensis

Class: Polyol metabolism. Proteins placed by automatic annotation (unreviewed entries).

Sub-pathway: acetyl-CoA from myo-inositol
Step 1 of 7: inositol 2-dehydrogenase (EC 1.1.1.18); D-chiro-inositol 1-dehydrogenase (EC 1.1.1.369). Genes: iolG (SAMN04487936_104285, A0A1I3UEL5)
  myo-inositol + NAD(+) = scyllo-inosose + NADH + H(+) [RHEA:16949]
  1D-chiro-inositol + NAD(+) = scyllo-inosine + NADH + H(+) [RHEA:25832]
Step 2 of 7: myo-inosose-2 dehydratase (EC 4.2.1.44). Genes: iolE (SAMN04487936_104277, A0A1I3UDT9)
  scyllo-inosose = 3D-3,5/4-trihydroxycyclohexane-1,2-dione + H2O [RHEA:14065]
Step 3 of 7: 3D-(3,5/4)-trihydroxycyclohexane-1,2-dione acylhydrolase (decyclizing) (EC 3.7.1.22). Genes: iolD (SAMN04487936_104287, A0A1I3UEW5)
  3D-3,5/4-trihydroxycyclohexane-1,2-dione + H2O = 5-deoxy-D-glucuronate + H(+) [RHEA:25836]
Step 4 of 7: 5-deoxy-glucuronate isomerase (EC 5.3.1.30). Genes: iolB (SAMN04487936_104288, A0A1I3UI54)
  5-deoxy-D-glucuronate = 5-dehydro-2-deoxy-D-gluconate [RHEA:25840]
Step 5 of 7: 5-dehydro-2-deoxygluconokinase (EC 2.7.1.92). Genes: iolC (SAMN04487936_104279, A0A1I3UCI3)
  5-dehydro-2-deoxy-D-gluconate + ATP = 6-phospho-5-dehydro-2-deoxy-D-gluconate + ADP + H(+) [RHEA:13497]
Step 7 of 7: methylmalonate-semialdehyde dehydrogenase (CoA acylating) (EC 1.2.1.27). Genes: iolA (SAMN04487936_103257, A0A1I3T876), iolA (SAMN04487936_104278, A0A1I3UES6)
  2-methyl-3-oxopropanoate + NAD(+) + CoA + H2O = propanoyl-CoA + hydrogencarbonate + NADH + H(+) [RHEA:20804]
  3-oxopropanoate + NAD(+) + CoA + H2O = hydrogencarbonate + acetyl-CoA + NADH + H(+) [RHEA:76615]
Step 7 of 7: methylmalonate-semialdehyde dehydrogenase (CoA acylating) (EC 1.2.1.27). Genes: iolA (SAMN04487936_11138, A0A1I3YKS8)
  3-oxopropanoate + NAD(+) + CoA + H2O = hydrogencarbonate + acetyl-CoA + NADH + H(+) [RHEA:76615]
  2-methyl-3-oxopropanoate + NAD(+) + CoA + H2O = propanoyl-CoA + hydrogencarbonate + NADH + H(+) [RHEA:20804]
